Pathway: Peptidoglycan biosynthesis - Lonsdalea populi
KEGG pathway lpop00550
Organism: Lonsdalea populi (Prokaryotes > Bacteria > Enterobacteria > Lonsdalea)
Genes are placed on KEGG's reference pathway by orthology. The organism may not use every step.
Class: Metabolism > Glycan biosynthesis and metabolism

Reactions
* UDP-N-acetyl-alpha-D-glucosamine => UDP-N-acetyl-3-(1-carboxyvinyl)-D-glucosamine. Phosphoenolpyruvate + UDP-N-acetyl-alpha-D-glucosamine <=> UDP-N-acetyl-3-(1-carboxyvinyl)-D-glucosamine + Orthophosphate (R00660, EC 2.5.1.7). Catalysed by UDP-N-acetylglucosamine 1-carboxyvinyltransferase: murA (I6N93_15560).
* UDP-N-acetyl-3-(1-carboxyvinyl)-D-glucosamine => UDP-N-acetylmuramate. UDP-N-acetylmuramate + NAD+ <=> UDP-N-acetyl-3-(1-carboxyvinyl)-D-glucosamine + NADH + H+ (R03191, EC 1.3.1.98). Catalysed by UDP-N-acetylmuramate dehydrogenase: murB (I6N93_16070).
* UDP-N-acetylmuramate => UDP-N-acetylmuramoyl-L-alanine. ATP + UDP-N-acetylmuramate + L-Alanine <=> ADP + Orthophosphate + UDP-N-acetylmuramoyl-L-alanine (R03193, EC 6.3.2.8). Catalysed by UDP-N-acetylmuramate--alanine ligase: murC (I6N93_02440).
* UDP-N-acetylmuramoyl-L-alanine => UDP-N-acetylmuramoyl-L-alanyl-D-glutamate. ATP + UDP-N-acetylmuramoyl-L-alanine + D-Glutamate <=> ADP + Orthophosphate + UDP-N-acetylmuramoyl-L-alanyl-D-glutamate (R02783, EC 6.3.2.9). Catalysed by UDP-N-acetylmuramoylalanine--D-glutamate ligase: murD (I6N93_02425).
* UDP-N-acetylmuramoyl-L-alanyl-gamma-D-glutamyl-L-lysine + D-Alanyl-D-alanine => UDPMurNAc(oyl-L-Ala-D-gamma-Glu-L-Lys-D-Ala-D-Ala). ATP + UDP-N-acetylmuramoyl-L-alanyl-gamma-D-glutamyl-L-lysine + D-Alanyl-D-alanine <=> ADP + Orthophosphate + UDPMurNAc(oyl-L-Ala-D-gamma-Glu-L-Lys-D-Ala-D-Ala) (R04573, EC 6.3.2.10). Catalysed by UDP-N-acetylmuramoyl-tripeptide--D-alanyl-D-alanine ligase: murF (I6N93_02415).
* UDPMurNAc(oyl-L-Ala-D-gamma-Glu-L-Lys-D-Ala-D-Ala) + di-trans,poly-cis-Undecaprenyl phosphate => MurAc(oyl-L-Ala-D-gamma-Glu-L-Lys-D-Ala-D-Ala)-diphospho-undecaprenol. UDPMurNAc(oyl-L-Ala-D-gamma-Glu-L-Lys-D-Ala-D-Ala) + di-trans,poly-cis-Undecaprenyl phosphate <=> UMP + MurAc(oyl-L-Ala-D-gamma-Glu-L-Lys-D-Ala-D-Ala)-diphospho-undecaprenol (R05629, EC 2.7.8.13). Catalysed by phospho-N-acetylmuramoyl-pentapeptide-transferase: mraY (I6N93_02420).
* MurAc(oyl-L-Ala-D-gamma-Glu-L-Lys-D-Ala-D-Ala)-diphospho-undecaprenol => Undecaprenyl-diphospho-N-acetylmuramoyl-(N-acetylglucosamine)-L-alanyl-gamma-D-glutamyl-L-lysyl-D-alanyl-D-alanine. MurAc(oyl-L-Ala-D-gamma-Glu-L-Lys-D-Ala-D-Ala)-diphospho-undecaprenol + UDP-N-acetyl-alpha-D-glucosamine <=> Undecaprenyl-diphospho-N-acetylmuramoyl-(N-acetylglucosamine)-L-alanyl-gamma-D-glutamyl-L-lysyl-D-alanyl-D-alanine + UDP (R05662, EC 2.4.1.227). Catalysed by UDP-N-acetylglucosamine--N-acetylmuramyl-(pentapeptide) pyrophosphoryl-undecaprenol N-acetylglucosamine transferase: murG (I6N93_02435).
* UDP-N-acetylmuramoyl-L-alanyl-D-glutamate => UDP-N-acetylmuramoyl-L-alanyl-gamma-D-glutamyl-meso-2,6-diaminopimelate. ATP + UDP-N-acetylmuramoyl-L-alanyl-D-glutamate + meso-2,6-Diaminoheptanedioate <=> ADP + Orthophosphate + UDP-N-acetylmuramoyl-L-alanyl-gamma-D-glutamyl-meso-2,6-diaminopimelate (R02788, EC 6.3.2.13). Catalysed by UDP-N-acetylmuramoyl-L-alanyl-D-glutamate--2,6-diaminopimelate ligase: murE (I6N93_02410).
* UDP-N-acetylmuramoyl-L-alanyl-gamma-D-glutamyl-meso-2,6-diaminopimelate + D-Alanyl-D-alanine => UDP-N-acetylmuramoyl-L-alanyl-D-glutamyl-6-carboxy-L-lysyl-D-alanyl-D-alanine. ATP + UDP-N-acetylmuramoyl-L-alanyl-gamma-D-glutamyl-meso-2,6-diaminopimelate + D-Alanyl-D-alanine <=> ADP + Orthophosphate + UDP-N-acetylmuramoyl-L-alanyl-D-glutamyl-6-carboxy-L-lysyl-D-alanyl-D-alanine (R04617, EC 6.3.2.10). Catalysed by UDP-N-acetylmuramoyl-tripeptide--D-alanyl-D-alanine ligase: murF.
* UDP-N-acetylmuramoyl-L-alanyl-D-glutamyl-6-carboxy-L-lysyl-D-alanyl-D-alanine + di-trans,poly-cis-Undecaprenyl phosphate => Undecaprenyl-diphospho-N-acetylmuramoyl-L-alanyl-D-glutamyl-meso-2,6-diaminopimeloyl-D-alanyl-D-alanine. UDP-N-acetylmuramoyl-L-alanyl-D-glutamyl-6-carboxy-L-lysyl-D-alanyl-D-alanine + di-trans,poly-cis-Undecaprenyl phosphate <=> UMP + Undecaprenyl-diphospho-N-acetylmuramoyl-L-alanyl-D-glutamyl-meso-2,6-diaminopimeloyl-D-alanyl-D-alanine (R05630, EC 2.7.8.13). Catalysed by phospho-N-acetylmuramoyl-pentapeptide-transferase: mraY.
* Undecaprenyl-diphospho-N-acetylmuramoyl-L-alanyl-D-glutamyl-meso-2,6-diaminopimeloyl-D-alanyl-D-alanine => Undecaprenyl-diphospho-N-acetylmuramoyl-(N-acetylglucosamine)-L-alanyl-D-glutamyl-meso-2,6-diaminopimeloyl-D-alanyl-D-alanine. Undecaprenyl-diphospho-N-acetylmuramoyl-L-alanyl-D-glutamyl-meso-2,6-diaminopimeloyl-D-alanyl-D-alanine + UDP-N-acetyl-alpha-D-glucosamine <=> Undecaprenyl-diphospho-N-acetylmuramoyl-(N-acetylglucosamine)-L-alanyl-D-glutamyl-meso-2,6-diaminopimeloyl-D-alanyl-D-alanine + UDP (R05032, EC 2.4.1.227). Catalysed by UDP-N-acetylglucosamine--N-acetylmuramyl-(pentapeptide) pyrophosphoryl-undecaprenol N-acetylglucosamine transferase: murG.
* UDP-N-acetyl-3-(1-carboxyvinyl)-D-glucosamine => UDP-N-acetylmuramate. UDP-N-acetylmuramate + NADP+ <=> UDP-N-acetyl-3-(1-carboxyvinyl)-D-glucosamine + NADPH + H+ (R03192, EC 1.3.1.98). Catalysed by UDP-N-acetylmuramate dehydrogenase: murB.
* D-Alanine <=> D-Alanyl-D-alanine. ATP + 2 D-Alanine <=> ADP + Orthophosphate + D-Alanyl-D-alanine (R01150, EC 6.3.2.4). Catalysed by D-alanine-D-alanine ligase: I6N93_02445, ddlA (I6N93_13435).
* trans,trans-Farnesyl diphosphate => di-trans,poly-cis-Undecaprenyl diphosphate. trans,trans-Farnesyl diphosphate + 8 Isopentenyl diphosphate <=> di-trans,poly-cis-Undecaprenyl diphosphate + 8 Diphosphate (R06447, EC 2.5.1.31). Catalysed by undecaprenyl diphosphate synthase: ispU (I6N93_04415).
* di-trans,poly-cis-Undecaprenyl diphosphate => di-trans,poly-cis-Undecaprenyl phosphate. di-trans,poly-cis-Undecaprenyl diphosphate + H2O <=> di-trans,poly-cis-Undecaprenyl phosphate + Orthophosphate (R05627, EC 3.6.1.27). Catalysed by undecaprenyl-diphosphatase: bacA (I6N93_02945).

Other genes on the map
* mtgA (I6N93_15485): monofunctional biosynthetic peptidoglycan transglycosylase [K03814; EC 2.4.99.28]
* mrcA (I6N93_01245): peptidoglycan glycosyltransferase/peptidoglycan DD-transpeptidase MrcA [K05366; EC 2.4.99.28, 3.4.16.4]
* mrcB (I6N93_12240): bifunctional glycosyl transferase/transpeptidase [K05365; EC 2.4.99.28, 3.4.16.4]
* ftsW (I6N93_02430): cell division protein FtsW [K03588; EC 2.4.99.28]
* mrdB (I6N93_05265): peptidoglycan glycosyltransferase MrdB [K05837; EC 2.4.99.28]
* mrdA (I6N93_05270): peptidoglycan DD-transpeptidase MrdA [K05515; EC 3.4.16.4]
* I6N93_02405: peptidoglycan glycosyltransferase FtsI [K03587; EC 3.4.16.4]
* dacA (I6N93_05255): D-alanyl-D-alanine carboxypeptidase DacA [K07258; EC 3.4.16.4]
* I6N93_09365: serine hydrolase [K07258; EC 3.4.16.4]
* dacB (I6N93_14060): serine-type D-Ala-D-Ala carboxypeptidase [K07259; EC 3.4.16.4, 3.4.21.-]
